Galactose metabolism in Vagococcus teuberi

Class: Carbohydrate metabolism. Proteins placed by automatic annotation (unreviewed entries).

Member: galactokinase (EC 2.7.1.6). Genes: galK (BHY08_03570, A0A1J0A4X1)
  alpha-D-galactose + ATP = alpha-D-galactose 1-phosphate + ADP + H(+) [RHEA:13553]
Member: UDP-glucose--hexose-1-phosphate uridylyltransferase (EC 2.7.7.12). Genes: galT (BHY08_03580, A0A1J0A517)
  alpha-D-galactose 1-phosphate + UDP-alpha-D-glucose = alpha-D-glucose 1-phosphate + UDP-alpha-D-galactose [RHEA:13989]
Member: UDP-glucose 4-epimerase (EC 5.1.3.2). Genes: BHY08_03575 (A0A1J0A4Z6), BHY08_03565 (A0A1J0A514)
  UDP-alpha-D-glucose = UDP-alpha-D-galactose [RHEA:22168]
